CRISPR-Cas system in Oceanimonas GK1

Genome GCF_000243075.1 (Gammaproteobacteria); 1 of 46 orthologous groups present.

- Csa3, CRISPR-associated protein Csa3, CARF domain (COG3415): GU3_RS07605 (WP_014291945.1, 343 aa), GU3_RS08245 (WP_014292070.1, 343 aa)
Not found in this genome: Cas3 (COG1203), Csm5 (COG1332), Cmr4 (COG1336), Csm3 (COG1337), Cas2 (COG1343), Cas10 (COG1353), Cmr1 (COG1367), Csm2 (COG1421), Cas4 (COG1468), Csx1 (COG1517), Cas1 (COG1518), Csm4 (COG1567), Cas6 (COG1583), Cmr6 (COG1604), Cas5 (COG1688), Cmr3 (COG1769), Cas7 (COG1857), Cas3 (COG2254), Cmr5 (COG3337), Cas9 (COG3513), Cas7 (COG3649), Csm6 (COG4006), Cas4 (COG4343), Cas6a (COG5551), Cas10d (COG5930), Cas12a (COG5931), Cas3f (COG5932), Cas5f (COG5933), Cas6e (COG5934), Cas6f (COG5935), Cas7f (COG5936), Cas8a4 (COG5937), Cas8b1 (COG5938), Cas8b2 (COG5939), Cas8b3 (COG5940), Cas8c (COG5941), Cas8e (COG5942), Cas8f (COG5943), Cas8g1 (COG5944), Csb1gr7 (COG5945), Csb5gr5 (COG5946), Csc1gr5 (COG5947), Csc2gr7 (COG5948), Cse2gr11 (COG5949), Csx10gr5 (COG5950)
